Organism: Homo sapiens
Modification: phosphorylation
Evidence: text mining, prediction, high-throughput screens or automatic expansion of pathway diagrams; not curated as such by hand; the effect may be indirect

Proteins and sites reported downstream:
1. GSK3B: Ser9 [Sparser]
2. NCF1: Ser328 [REACH; PMID 34869603]
3. PLN: Ser16 [Sparser; PMID 26184620]

Upstream protein: CYBB
Protein name: NADPH oxidase 2